Lipoprotein biosynthesis (N-acyl transfer) in Aurantiacibacter marinus

Class: Protein modification. Proteins placed by automatic annotation (unreviewed entries).

Member: apolipoprotein N-acyltransferase (EC 2.3.1.269). Genes: lnt (AAV99_05230, A0A0H0XX96)
  N-terminal S-1,2-diacyl-sn-glyceryl-L-cysteinyl-[lipoprotein] + a glycerophospholipid = N-acyl-S-1,2-diacyl-sn-glyceryl-L-cysteinyl-[lipoprotein] + a 2-acyl-sn-glycero-3-phospholipid + H(+) [RHEA:48228]
